RNA processing > RNA modification > tRNA methylation > TRM7-TRM732/TRM734 tRNA cytidine/guanosine-methyltransferase complex > component TRM7
Oryza alta, MapMan bin assignment (PLAZA 5.0)

Identifier: 16.5.7.2.1
Parent bin: RNA processing > RNA modification > tRNA methylation > TRM7-TRM732/TRM734 tRNA cytidine/guanosine-methyltransferase complex

Genes assigned to this bin (2):
- GWHGAZTO073459
- GWHGAZTO089161
